# Chloroalkane and chloroalkene degradation - Mycolicibacterium boenickei
KEGG pathway mbok00625
Organism: Mycolicibacterium boenickei (Prokaryotes > Bacteria > Actinomycetota > Mycolicibacterium)
Genes are placed on KEGG's reference pathway by orthology. The organism may not use every step.
Class: Metabolism > Xenobiotics biodegradation and metabolism

Reactions:
  1,2-Dichloroethane => 2-Chloroethanol. 1,2-Dichloroethane + H2O <=> 2-Chloroethanol + Hydrochloric acid (R05284, EC 3.8.1.5). Catalysed by haloalkane dehalogenase: MBOE_08180.
  Chloroacetaldehyde => Chloroacetic acid. Chloroacetaldehyde + NAD+ + H2O <=> Chloroacetic acid + NADH + H+ (R05286, EC 1.2.1.3). Catalysed by aldehyde dehydrogenase (NAD+): MBOE_14970, MBOE_15170, MBOE_19810, MBOE_20960, MBOE_25020, MBOE_27430, MBOE_31950, MBOE_32050, MBOE_37590, MBOE_50230, MBOE_52910, MBOE_58510, MBOE_59370.
  Chloroacetic acid => Glycolate. Chloroacetic acid + H2O <=> Glycolate + Hydrochloric acid (R05287, EC 3.8.1.2). Catalysed by 2-haloacid dehalogenase: MBOE_13040, dehII (MBOE_13350).
  trans-1,3-Dichloropropene => trans-3-Chloro-2-propene-1-ol. trans-1,3-Dichloropropene + H2O <=> trans-3-Chloro-2-propene-1-ol + Hydrochloric acid (R05367, EC 3.8.1.5). Catalysed by haloalkane dehalogenase: MBOE_08180.
  trans-3-Chloro-2-propene-1-ol => trans-3-Chloroallyl aldehyde. trans-3-Chloro-2-propene-1-ol + NAD+ <=> trans-3-Chloroallyl aldehyde + NADH + H+ (R05233, EC 1.1.1.1). Catalysed by alcohol dehydrogenase: MBOE_54640; S-(hydroxymethyl)glutathione dehydrogenase / alcohol dehydrogenase: MBOE_13820, MBOE_20890; alcohol dehydrogenase, propanol-preferring: MBOE_40750, MBOE_54640.
  trans-3-Chloroallyl aldehyde => trans-3-Chloroacrylic acid. trans-3-Chloroallyl aldehyde + H2O <=> trans-3-Chloroacrylic acid + 2 H+ (R05237, EC 1.2.1.3). Catalysed by aldehyde dehydrogenase (NAD+): MBOE_14970, MBOE_15170, MBOE_19810, MBOE_20960, MBOE_25020, MBOE_27430, MBOE_31950, MBOE_32050, MBOE_37590, MBOE_50230, MBOE_52910, MBOE_58510, MBOE_59370.
  cis-1,3-Dichloropropene => cis-3-Chloro-2-propene-1-ol. cis-1,3-Dichloropropene + H2O <=> cis-3-Chloro-2-propene-1-ol + Hydrochloric acid (R05368, EC 3.8.1.5). Catalysed by haloalkane dehalogenase: MBOE_08180.
  cis-3-Chloro-2-propene-1-ol => cis-3-Chloroallyl aldehyde. cis-3-Chloro-2-propene-1-ol + NAD+ <=> cis-3-Chloroallyl aldehyde + NADH + H+ (R05234, EC 1.1.1.1). Catalysed by alcohol dehydrogenase: MBOE_54640; S-(hydroxymethyl)glutathione dehydrogenase / alcohol dehydrogenase: MBOE_13820, MBOE_20890; alcohol dehydrogenase, propanol-preferring: MBOE_40750, MBOE_54640.
  cis-3-Chloroallyl aldehyde => cis-3-Chloroacrylic acid. cis-3-Chloroallyl aldehyde + H2O <=> cis-3-Chloroacrylic acid + 2 H+ (R05238, EC 1.2.1.3). Catalysed by aldehyde dehydrogenase (NAD+): MBOE_14970, MBOE_15170, MBOE_19810, MBOE_20960, MBOE_25020, MBOE_27430, MBOE_31950, MBOE_32050, MBOE_37590, MBOE_50230, MBOE_52910, MBOE_58510, MBOE_59370.
